Vancomycin resistance - Polaromonas sp. JS666
KEGG pathway pol01502
Organism: Polaromonas sp. JS666 (Prokaryotes > Bacteria > Betaproteobacteria > Polaromonas)
Genes are placed on KEGG's reference pathway by orthology. The organism may not use every step.
Class: Human Diseases > Drug resistance: antimicrobial

Genes
  Bpro_1077: D-alanine--D-alanine ligase [K01921; EC 6.3.2.4]
  Bpro_0193: alanine racemase [K01775; EC 5.1.1.1]
  Bpro_1071: UDP-N-acetylmuramoyl-tripeptide--D-alanyl-D-alanine ligase [K01929; EC 6.3.2.10]
  Bpro_1072: Phospho-N-acetylmuramoyl-pentapeptide-transferase [K01000; EC 2.7.8.13]
  Bpro_1075: UDP-N-acetylglucosamine--N-acetylmuramyl-(pentapeptide) pyrophosphoryl-undecaprenol N-acetylglucosamine transferase [K02563; EC 2.4.1.227]
